Organism: Chryseobacterium limigenitum. Proteins placed by automatic annotation (unreviewed entries).

Sub-pathway: 7,8-dihydroneopterin triphosphate from GTP
Step 1 of 1: GTP cyclohydrolase I (EC 3.5.4.16). Genes: folE (SAMN05216324_102314, A0A1K2IGB6)
  GTP + H2O = 7,8-dihydroneopterin 3'-triphosphate + formate + H(+) [RHEA:17473]

Pathway: 7,8-dihydroneopterin triphosphate biosynthesis (cofactor biosynthesis) in Chryseobacterium limigenitum.
